AMP biosynthesis via salvage pathway in Simplicispira metamorpha

Class: Purine metabolism. Proteins placed by automatic annotation (unreviewed entries).

Sub-pathway: AMP from ADP
Step 1 of 1: adenylate kinase (EC 2.7.4.3). Genes: adk (EV674_10638, A0A4R2NDP7)
  AMP + ATP = 2 ADP [RHEA:12973]
